Organism: Rariglobus hedericola. Proteins placed by automatic annotation (unreviewed entries).

Member: UDP-3-O-(3-hydroxymyristoyl)glucosamine N-acyltransferase (EC 2.3.1.191). Genes: lpxD (FPL22_15245, A0A556QLG3)
  a UDP-3-O-[(3R)-3-hydroxyacyl]-alpha-D-glucosamine + a (3R)-hydroxyacyl-[ACP] = a UDP-2-N,3-O-bis[(3R)-3-hydroxyacyl]-alpha-D-glucosamine + holo-[ACP] + H(+) [RHEA:53836]

Pathway: LPS lipid A biosynthesis (bacterial outer membrane biogenesis) in Rariglobus hedericola.
